Organism: Olsenella uli DSM 7084, genome GCF_000143845.1 (Actinomycetota); 1 of 2 orthologous groups of one pathway present.

- AdhE, Succinate-semialdehyde dehydrogenase (COG1012; EC 1.2.1.16): OLSU_RS00920 (WP_013251061.1, 505 aa), OLSU_RS01525 (WP_013251181.1, 514 aa), OLSU_RS01580 (WP_013251192.1, 553 aa), OLSU_RS04000 (WP_013251667.1, 873 aa)
Not found in this genome: PutA (COG0506)

Pathway or system: Proline degradation.
